L-lysine biosynthesis via DAP pathway in Rathayibacter tanaceti

Class: Amino-acid biosynthesis. Proteins placed by automatic annotation (unreviewed entries).

Sub-pathway: (S)-tetrahydrodipicolinate from L-aspartate
Step 1 of 4: aspartate kinase (EC 2.7.2.4). Genes: ask (ACH61_01448, A0A162GR39)
  L-aspartate + ATP = 4-phospho-L-aspartate + ADP [RHEA:23776]
Step 2 of 4: aspartate-semialdehyde dehydrogenase (EC 1.2.1.11). Genes: asd (ACH61_01447, A0A162J2Z5)
  L-aspartate 4-semialdehyde + phosphate + NADP(+) = 4-phospho-L-aspartate + NADPH + H(+) [RHEA:24284]
Step 3 of 4: 4-hydroxy-tetrahydrodipicolinate synthase (EC 4.3.3.7). Genes: dapA (ACH61_00254, A0A166IMK0)
  L-aspartate 4-semialdehyde + pyruvate = (2S,4S)-4-hydroxy-2,3,4,5-tetrahydrodipicolinate + H2O + H(+) [RHEA:34171]

Sub-pathway: LL-2,6-diaminopimelate from (S)-tetrahydrodipicolinate (succinylase route)
Step 1 of 3: 2,3,4,5-tetrahydropyridine-2,6-dicarboxylate N-succinyltransferase (EC 2.3.1.117). Genes: dapD (ACH61_00599, A0A162G0E6)
  (S)-2,3,4,5-tetrahydrodipicolinate + succinyl-CoA + H2O = (S)-2-succinylamino-6-oxoheptanedioate + CoA [RHEA:17325]

Sub-pathway: DL-2,6-diaminopimelate from LL-2,6-diaminopimelate
Step 1 of 1: diaminopimelate epimerase (EC 5.1.1.7). Genes: dapF (ACH61_00243, A0A166IMD2)
  (2S,6S)-2,6-diaminopimelate = meso-2,6-diaminopimelate [RHEA:15393]

Sub-pathway: L-lysine from DL-2,6-diaminopimelate
Step 1 of 1: diaminopimelate decarboxylase (EC 4.1.1.20). Genes: lysA (ACH61_00581, A0A166IEM1)
  meso-2,6-diaminopimelate + H(+) = L-lysine + CO2 [RHEA:15101]
